A KEGG organism pathway
Organism: Legionella sainthelensi (Prokaryotes > Bacteria > other Gammaproteobacteria > Legionella)
Projected from a reference pathway through KEGG orthologs, so not all of it need apply to this organism.

[Reactions]
  Chloroacetaldehyde => Chloroacetic acid. Chloroacetaldehyde + NAD+ + H2O <=> Chloroacetic acid + NADH + H+ (R05286, EC 1.2.1.3). Catalysed by aldehyde dehydrogenase (NAD+): CAB17_17725.
  Chloroacetic acid => Glycolate. Chloroacetic acid + H2O <=> Glycolate + Hydrochloric acid (R05287, EC 3.8.1.2). Catalysed by 2-haloacid dehalogenase: CAB17_14160, CAB17_16690.
  trans-3-Chloro-2-propene-1-ol => trans-3-Chloroallyl aldehyde. trans-3-Chloro-2-propene-1-ol + NAD+ <=> trans-3-Chloroallyl aldehyde + NADH + H+ (R05233, EC 1.1.1.1). Catalysed by S-(hydroxymethyl)glutathione dehydrogenase / alcohol dehydrogenase: CAB17_17680; alcohol dehydrogenase, propanol-preferring: CAB17_14235.
  trans-3-Chloroallyl aldehyde => trans-3-Chloroacrylic acid. trans-3-Chloroallyl aldehyde + H2O <=> trans-3-Chloroacrylic acid + 2 H+ (R05237, EC 1.2.1.3). Catalysed by aldehyde dehydrogenase (NAD+): CAB17_17725.
  cis-3-Chloro-2-propene-1-ol => cis-3-Chloroallyl aldehyde. cis-3-Chloro-2-propene-1-ol + NAD+ <=> cis-3-Chloroallyl aldehyde + NADH + H+ (R05234, EC 1.1.1.1). Catalysed by S-(hydroxymethyl)glutathione dehydrogenase / alcohol dehydrogenase: CAB17_17680; alcohol dehydrogenase, propanol-preferring: CAB17_14235.
  cis-3-Chloroallyl aldehyde => cis-3-Chloroacrylic acid. cis-3-Chloroallyl aldehyde + H2O <=> cis-3-Chloroacrylic acid + 2 H+ (R05238, EC 1.2.1.3). Catalysed by aldehyde dehydrogenase (NAD+): CAB17_17725.

Name of this pathway: Chloroalkane and chloroalkene degradation - Legionella sainthelensi
KEGG pathway lsh00625
Class: Metabolism > Xenobiotics biodegradation and metabolism
